Organism: Chenopodium quinoa
Source: MapMan bin assignment (MapMan store resource 546)

Genes assigned to this bin (2):
- aur62037765-ra
- aur62018238-ra

MapMan bin: Cell wall organisation > cell wall proteins > hydroxyproline-rich glycoprotein activities > extensin activities > extensin glycosylation > serine alpha-1,3-galactosyltransferase (SGT1)
Identifier: 21.4.1.3.3.1
Parent bin: Cell wall organisation > cell wall proteins > hydroxyproline-rich glycoprotein activities > extensin activities > extensin glycosylation
